MapMan bin: Protein translocation > nucleus > nucleocytoplasmic transport > nuclear pore complex (NPC) > inner ring > scaffold nucleoporin (NUP188)
Species: Oryza sativa ssp. indica
Database: MapMan bin assignment (PLAZA 5.0)
Identifier: 23.5.1.1.2.2
Parent bin: Protein translocation > nucleus > nucleocytoplasmic transport > nuclear pore complex (NPC) > inner ring

Genes assigned to this bin (2):
- OsR498G1018165700.01
- OsR498G1018166100.01
